One subsystem of EMBL GEMs Pararhizobium polonicum F5 1, a genome-scale metabolic model of Pararhizobium polonicum F5 1: 10 reactions and 10 genes.
The model file names no subsystems; reactions are grouped by the subsystem or pathway that their identifiers have in BiGG, VMH, KEGG or MetaCyc, so a group may be only a fragment of its pathway.

- H+ + NADH + O2 + Benzoate => NAD+ + Cis-1,2-Dihydroxycyclohexa-3,5-diene-1-carboxylate in the cytosol. Benzoate 1,2-dioxygenase (EC 1.14.12.10), no gene assigned.
- NAD+ + Cis-1,2-Dihydroxycyclohexa-3,5-diene-1-carboxylate => CO2 + NADH + Catechol in the cytosol. 1,2-dihydrodihydroxybenzoate dehydrogenase (EC 1.3.1.25), no gene assigned.
- 3-Dehydroshikimate => H2O + 3,4-Dihydroxybenzoate in the cytosol. Dehydroshikimate dehydratase (EC 4.2.1.118), encoded by WP_068954822.1.
- O2 + 3,4-Dihydroxybenzoate => 2 H+ + Cis,cis-Butadiene-1,2,4-tricarboxylate in the cytosol. Protocatechuate 3 4 dioxygenase (EC 1.13.11.3), encoded by WP_068957274.1 and WP_068957276.1.
- H+ + Cis,cis-Butadiene-1,2,4-tricarboxylate => 4-Carboxymuconolactone in the cytosol. MUCCY kt (EC 5.5.1.2), encoded by WP_068957277.1.
- H+ + 4-Carboxymuconolactone => CO2 + 5-Oxo-4,5-dihydrofuran-2-acetate in the cytosol. 4CMLCL kt (EC 4.1.1.44), encoded by WP_068957272.1.
- H2O + 5-Oxo-4,5-dihydrofuran-2-acetate => H+ + 3-Oxoadipate in the cytosol. 3-oxoadipate enol-lactone hydrolase (EC 3.1.1.24), encoded by WP_068951273.1 or WP_068957270.1.
- Succinyl-CoA + 3-Oxoadipate => 3-Oxoadipyl-CoA + Succinate in the cytosol. 3-oxoadipate CoA-transferase (EC 2.8.3.6), no gene assigned.
- H2O + NAD+ + Vanillin => 2 H+ + NADH + Vanillate in the cytosol. VanillinNAD oxidoreductase (EC 1.2.1.67), encoded by WP_068957110.1.
- H+ + NADH + O2 + Vanillate => Formaldehyde + H2O + NAD+ + 3,4-Dihydroxybenzoate in the cytosol. Vanillateoxygen oxidoreductase  demethylating (EC 1.14.13.82), encoded by WP_068957251.1 and WP_083198276.1.

Subsystem: Aromatic Compounds Degradation, B Ketoadipate pathway